MapMan bin: RNA biosynthesis > transcriptional regulation > transcriptional repression > LEUNIG-SEUSS repressor complex
Species: Setaria italica
Database: MapMan bin assignment (PLAZA 5.0)
Identifier: 15.5.51.6
Parent bin: RNA biosynthesis > transcriptional regulation > transcriptional repression
Child terms with annotated genes: RNA biosynthesis > transcriptional regulation > transcriptional repression > LEUNIG-SEUSS repressor complex > component LUG/LUH (7); RNA biosynthesis > transcriptional regulation > transcriptional repression > LEUNIG-SEUSS repressor complex > adapter component SEU/SLK (4)

RNA biosynthesis > transcriptional regulation > transcriptional repression > LEUNIG-SEUSS repressor complex > component LUG/LUH (7):
- Seita.5G125300
- Seita.5G220100
- Seita.5G220300
- Seita.9G573200
- Seita.5G220000
- Seita.1G362300
- Seita.9G002000

RNA biosynthesis > transcriptional regulation > transcriptional repression > LEUNIG-SEUSS repressor complex > adapter component SEU/SLK (4):
Seita.2G044700, Seita.7G279800, Seita.8G073600, Seita.4G015400
